Redox homeostasis > thiol-based redox regulation > peroxiredoxin activities > atypical 2-Cys peroxiredoxin (PrxQ)
Eucalyptus grandis, MapMan bin assignment (PLAZA 5.0)

Identifier: 10.4.2.2
Parent bin: Redox homeostasis > thiol-based redox regulation > peroxiredoxin activities

Genes assigned to this bin (1):
- LOC104436389 (peroxiredoxin Q, chloroplastic)
